Pyridoxal phosphate biosynthesis in Synechocystis PCC 6803

Genome GCF_000009725.1 (Cyanobacteriota); 5 of 8 orthologous groups present.

- PdxB, 4-phosphoerythronate dehydrogenase (COG1052; EC 1.1.1.290): SGL_RS17385 (WP_010874176.1, 333 aa)
  4-phospho-D-erythronate + NAD(+) = (R)-3-hydroxy-2-oxo-4-phosphooxybutanoate + NADH + H(+)
- dxs, Deoxyxylulose-5-phosphate synthase (COG1154; EC 2.2.1.7): SGL_RS04515 (WP_010871718.1, 640 aa)
  D-glyceraldehyde 3-phosphate + pyruvate + H(+) = 1-deoxy-D-xylulose 5-phosphate + CO2
- pdxA, 4-hydroxy-L-threonine phosphate dehydrogenase PdxA (COG1995; EC 1.1.1.262): SGL_RS16360 (WP_010873986.1, 349 aa)
  4-(phosphooxy)-L-threonine + NAD(+) = 3-amino-2-oxopropyl phosphate + CO2 + NADH
- pdxJ, Pyridoxine 5'-phosphate synthase PdxJ (COG0854; EC 2.6.99.2): SGL_RS02965 (WP_010871421.1, 241 aa)
  3-amino-2-oxopropyl phosphate + 1-deoxy-D-xylulose 5-phosphate = pyridoxine 5'-phosphate + phosphate + 2 H2O + H(+)
- pdxH, Pyridoxine/pyridoxamine 5'-phosphate oxidase (COG0259; EC 1.4.3.5): SGL_RS10830 (WP_014407112.1, 214 aa)
  (1) pyridoxamine 5'-phosphate + O2 + H2O = pyridoxal 5'-phosphate + H2O2 + NH4(+). (2) pyridoxine 5'-phosphate + O2 = pyridoxal 5'-phosphate + H2O2
Not found in this genome: pdxK (COG2240), SNZ1 (COG0214), SNZ2 (COG0311)
